Cyanoamino acid metabolism - Elizabethkingia anophelis NUHP1
KEGG pathway eao00460
Organism: Elizabethkingia anophelis NUHP1 (Prokaryotes > Bacteria > Bacteroidota > Elizabethkingia)
Genes are placed on KEGG's reference pathway by orthology. The organism may not use every step.
Class: Metabolism > Metabolism of other amino acids

## Reactions
L-Asparagine => L-Aspartate. L-Asparagine + H2O <=> L-Aspartate + Ammonia (R00485, EC 3.5.1.1). Catalysed by L-asparaginase: BD94_3157; L-asparaginase / beta-aspartyl-peptidase: BD94_2253, BD94_2847.
3-Cyano-L-alanine => gamma-Glutamyl-beta-cyanoalanine. 3-Cyano-L-alanine + L-Glutamate <=> gamma-Glutamyl-beta-cyanoalanine + H2O (R03970, EC 2.3.2.2). Catalysed by gamma-glutamyltranspeptidase / glutathione hydrolase: BD94_1371.
3-Aminopropiononitrile => gamma-Glutamyl-beta-aminopropiononitrile. 3-Aminopropiononitrile + L-Glutamate <=> gamma-Glutamyl-beta-aminopropiononitrile + H2O (R03971, EC 2.3.2.2). Catalysed by gamma-glutamyltranspeptidase / glutathione hydrolase: BD94_1371.
Dhurrin => (S)-4-Hydroxymandelonitrile. Dhurrin + H2O <=> (S)-4-Hydroxymandelonitrile + beta-D-Glucose (R10035, EC 3.2.1.21). Catalysed by beta-glucosidase: BD94_1130, BD94_2789, BD94_3140, BD94_3344; beta-glucosidase: BD94_2760.
Glycine <=> L-Serine. 5,10-Methylenetetrahydrofolate + Glycine + H2O <=> Tetrahydrofolate + L-Serine (R00945, EC 2.1.2.1). Catalysed by glycine hydroxymethyltransferase: BD94_3298.
Prunasin => Mandelonitrile. Prunasin + H2O <=> Mandelonitrile + D-Glucose (R02558, EC 3.2.1.21). Catalysed by beta-glucosidase: BD94_1130, BD94_2789, BD94_3140, BD94_3344; beta-glucosidase: BD94_2760.
Amygdalin => Prunasin. Prunasin + D-Glucose <=> Amygdalin + H2O (R02985, EC 3.2.1.21). Catalysed by beta-glucosidase: BD94_1130, BD94_2789, BD94_3140, BD94_3344; beta-glucosidase: BD94_2760.
Lotaustralin => (2R)-2-Hydroxy-2-methylbutanenitrile. Lotaustralin + H2O <=> (2R)-2-Hydroxy-2-methylbutanenitrile + beta-D-Glucose (R10039, EC 3.2.1.21). Catalysed by beta-glucosidase: BD94_1130, BD94_2789, BD94_3140, BD94_3344; beta-glucosidase: BD94_2760.
Linamarin => Acetone cyanohydrin. Linamarin + H2O <=> Acetone cyanohydrin + beta-D-Glucose (R10040, EC 3.2.1.21). Catalysed by beta-glucosidase: BD94_1130, BD94_2789, BD94_3140, BD94_3344; beta-glucosidase: BD94_2760.
